# Prolactin signaling pathway - Prionailurus bengalensis (leopard cat)
KEGG pathway pbg04917
Organism: Prionailurus bengalensis (leopard cat) (Eukaryotes > Animals > Mammals > Carnivora)
Derived from the reference map by orthology, which does not show that the pathway is active here.
Class: Organismal Systems > Endocrine system

Prolactin (PRL) is a polypeptide hormone known to be involved in a wide range of biological functions including osmoregulation, lactation, reproduction, growth and development, endocrinology and metabolism, brain and behavior, and immunomodulation. PRL mediates its action through PRLR, a transmembrane protein of the hematopoietin cytokine receptor superfamily. At the protein level, the long PRLR isoform (long-R) and several short PRLR isoforms (short-R) have been detected. Acting through the long-R, PRL activates many signaling cascades including Jak2/Stat, the major cascade, Src kinase, phosphatidylinositol-3-kinase (PI3K)/AKT, and mitogen-activated protein kinase (MAPK) pathways. PRL cannot activate Jak2/Stat5 through the short-R, but can activate pathways including MAPK and PI3K pathways.

Interactions and regulation (reference wiring, genes placed by orthology)
* PRL activates PRLR.
* PRLR activates JAK2.
* JAK2 activates SHC1 group (SHC1, SHC2, SHC3, SHC4).
* SHC1 group activates SRC and GRB2.
* SRC activates PIK3CD group (PIK3CD, PIK3CA, PIK3CB, PIK3R3, PIK3R2, PIK3R1).
* PIK3CD group activates Phosphatidylinositol-3,4,5-trisphosphate.
* Phosphatidylinositol-3,4,5-trisphosphate activates AKT1/AKT3/AKT2.
* AKT1/AKT3/AKT2 inhibits FOXO3 by phosphorylation.
* FOXO3 induces expression of GALT.
* GRB2 activates SOS2/SOS1.
* SOS2/SOS1 activates HRAS/KRAS/NRAS.
* HRAS/KRAS/NRAS activates RAF1 and MAPK10/MAPK9/MAPK8.
* MAPK10/MAPK9/MAPK8 activates MAPK12 group (MAPK12, MAPK11, MAPK14, MAPK13).
* MAPK12 group activates MAPK1/MAPK3.
* MAPK1/MAPK3 indirectly activates FOS.
* FOS induces expression of CCND1.
* RAF1 activates MAP2K1/MAP2K2 by phosphorylation.
* RAF1 activates PIK3CD group.
* RAF1 activates Phosphatidylinositol-3,4,5-trisphosphate.
* AKT1/AKT3/AKT2 inhibits GSK3B by phosphorylation.
* GSK3B inhibits CCND1 by phosphorylation.
* MAP2K1/MAP2K2 activates MAPK1/MAPK3 by phosphorylation.
* JAK2 activates STAT1 group (STAT1, STAT3, STAT5B, 122485600 [STAT5A]).
* STAT1 group induces expression of CCND1, CISH, TNFSF11, ELF5, CSN2, LHCGR, ESR1/ESR2, IRF1, TH, PRLR, SLC2A2, GCK, CCND2 and INS.
* CISH inhibits PRLR.
* SOCS1 group (SOCS1, SOCS2, SOCS3, SOCS4, SOCS5, SOCS6, SOCS7) inhibits JAK2 and STAT1 group.
* TNFSF11 activates TNFRSF11A.
* TNFRSF11A indirectly activates NFKB1/RELA.
* NFKB1/RELA induces expression of CCND1.
* CGA/122495274 [LHB] activates LHCGR.
* LHCGR indirectly activates 122493194 [CYP17A].

Genes
* TH (122484125): tyrosine 3-monooxygenase [K00501; EC 1.14.16.2]
* 122493194: steroid 17-alpha-hydroxylase/17,20 lyase [K00512; EC 1.14.14.19, 1.14.14.32]
* PIK3CD (122482064): phosphatidylinositol 4,5-bisphosphate 3-kinase catalytic subunit delta isoform isoform X1 [K00922; EC 2.7.1.153]
* PIK3CA (122491710): phosphatidylinositol 4,5-bisphosphate 3-kinase catalytic subunit alpha isoform [K00922; EC 2.7.1.153]
* PIK3CB (122491934): LOW QUALITY PROTEIN: phosphatidylinositol 4,5-bisphosphate 3-kinase catalytic subunit beta isoform [K00922; EC 2.7.1.153]
* GALT (122474273): galactose-1-phosphate uridylyltransferase isoform X1 [K00965; EC 2.7.7.12]
* NFKB1 (122478010): nuclear factor NF-kappa-B p105 subunit isoform X1 [K02580]
* PIK3R3 (122480440): phosphatidylinositol 3-kinase regulatory subunit gamma [K02649]
* PIK3R2 (122487093): phosphatidylinositol 3-kinase regulatory subunit beta [K02649]
* PIK3R1 (122489641): phosphatidylinositol 3-kinase regulatory subunit alpha isoform X1 [K02649]
* HRAS (122484176): GTPase HRas isoform X1 [K02833]
* GSK3B (122491479): glycogen synthase kinase-3 beta isoform X1 [K03083; EC 2.7.11.26]
* SOS2 (122469065): son of sevenless homolog 2 isoform X1 [K03099]
* SOS1 (122497238): son of sevenless homolog 1 isoform X1 [K03099]
* LHCGR (122496831): lutropin-choriogonadotropic hormone receptor [K04248]
* GRB2 (122485897): growth factor receptor-bound protein 2 [K04364]
* RAF1 (122487521): LOW QUALITY PROTEIN: RAF proto-oncogene serine/threonine-protein kinase [K04366; EC 2.7.11.1]
* MAP2K1 (122468485): dual specificity mitogen-activated protein kinase kinase 1 isoform X1 [K04368; EC 2.7.12.2]
* MAP2K2 (122486708): dual specificity mitogen-activated protein kinase kinase 2 isoform X1 [K04369; EC 2.7.12.2]
* MAPK1 (122470517): mitogen-activated protein kinase 1 [K04371; EC 2.7.11.24]
* MAPK3 (122471493): mitogen-activated protein kinase 3 isoform X1 [K04371; EC 2.7.11.24]
* FOS (122469346): proto-oncogene c-Fos [K04379]
* MAPK10 (122478691): mitogen-activated protein kinase 10 isoform X1 [K04440; EC 2.7.11.24]
* MAPK9 (122485896): mitogen-activated protein kinase 9 isoform X1 [K04440; EC 2.7.11.24]
* MAPK8 (122492960): mitogen-activated protein kinase 8 isoform X1 [K04440; EC 2.7.11.24]
* MAPK12 (122472987): mitogen-activated protein kinase 12 [K04441; EC 2.7.11.24]
* MAPK11 (122472989): mitogen-activated protein kinase 11 isoform X1 [K04441; EC 2.7.11.24]
* MAPK14 (122490348): mitogen-activated protein kinase 14 isoform X1 [K04441; EC 2.7.11.24]
* MAPK13 (122490350): mitogen-activated protein kinase 13 isoform X1 [K04441; EC 2.7.11.24]
* JAK2 (122475044): tyrosine-protein kinase JAK2 isoform X1 [K04447; EC 2.7.10.2]
* AKT1 (122469592): RAC-alpha serine/threonine-protein kinase isoform X1 [K04456; EC 2.7.11.1]
* AKT3 (122476061): RAC-gamma serine/threonine-protein kinase isoform X1 [K04456; EC 2.7.11.1]
* AKT2 (122494042): RAC-beta serine/threonine-protein kinase isoform X1 [K04456; EC 2.7.11.1]
* CCND1 (122484101): G1/S-specific cyclin-D1 [K04503]
* INS (122484127): insulin [K04526]
* STAT3 (122485601): signal transducer and activator of transcription 3 isoform X1 [K04692]
* SOCS1 (122471669): suppressor of cytokine signaling 1 [K04694]
* SOCS2 (122472490): suppressor of cytokine signaling 2 [K04695]
* SOCS3 (122486151): suppressor of cytokine signaling 3 [K04696]
* SOCS4 (122469118): suppressor of cytokine signaling 4 [K04697]
* SOCS5 (122496807): suppressor of cytokine signaling 5 [K04698]
* SOCS6 (122470858): suppressor of cytokine signaling 6/7 [K04699]
* SOCS7 (122485450): suppressor of cytokine signaling 6/7 [K04699]
* CISH (122487269): cytokine inducible SH2-containing protein [K04701]
* RELA (122484468): transcription factor p65 [K04735]
* PRLR (122494688): prolactin receptor [K05081]
* TNFRSF11A (122470825): tumor necrosis factor receptor superfamily member 11A isoform X1 [K05147]
* PRL (122490260): prolactin [K05439]
* TNFSF11 (122483032): tumor necrosis factor ligand superfamily member 11 [K05473]
* SRC (122496297): proto-oncogene tyrosine-protein kinase Src isoform X1 [K05704; EC 2.7.10.2]
* SHC1 (122476583): SHC-transforming protein 1 isoform X1 [K06279]
* SLC2A2 (122491735): MFS transporter, SP family, solute carrier family 2 (facilitated glucose transporter), member 2 [K07593]
* KRAS (122473961): GTPase KRas [K07827]
* NRAS (122480981): GTPase NRas [K07828]
* 122495274: lutropin subunit beta [K08521]
* CGA (122488978): glycoprotein hormones alpha chain [K08522]
* ESR1 (122490107): estrogen receptor [K08550]
* ESR2 (122469204): estrogen receptor beta [K08551]
* FOXO3 (122489838): forkhead box protein O3 [K09408]
* IRF1 (122487233): interferon regulatory factor 1 [K09444]
* CCND2 (122472689): G1/S-specific cyclin-D2 [K10151]
* STAT1 (122481579): signal transducer and activator of transcription 1-alpha/beta [K11220]
* 122485600: signal transducer and activator of transcription 5A isoform X1 [K11223]
* STAT5B (122485599): signal transducer and activator of transcription 5B isoform X1 [K11224]
* GCK (122487627): hexokinase-4 [K12407; EC 2.7.1.2]
* ELF5 (122483694): ETS-related transcription factor Elf-5 isoform X1 [K17101]
* CSN2 (122469296): beta-casein [K17107]
* SHC2 (122486600): SHC-transforming protein 2 [K17447]
* SHC3 (122475305): SHC-transforming protein 3 [K17448]
* SHC4 (122468671): SHC-transforming protein 4 [K17449]
